Mucin type O-glycan biosynthesis - Trichogramma pretiosum
KEGG pathway tpre00512
Organism: Trichogramma pretiosum (Eukaryotes > Animals > Insects > Hymenoptera)
Derived from the reference map by orthology, which does not show that the pathway is active here.
Class: Metabolism > Glycan biosynthesis and metabolism

Reactions
- [Protein]-L-serine + UDP-N-acetyl-D-galactosamine => Tn antigen. UDP-N-acetyl-D-galactosamine + [Protein]-L-serine <=> UDP + Tn antigen (R05907, EC 2.4.1.41). Catalysed by polypeptide N-acetylgalactosaminyltransferase: Pgant35A (106660586), Pgant5 (106648527), Pgant9 (106648640), 106652383, Pgant7 (106652204), Pgant2 (106659767), 106655765, Pgant6 (106650100), 106651029.
- Tn antigen => Thomsen-Friedenreich antigen. UDP-D-galactose + Tn antigen <=> UDP + Thomsen-Friedenreich antigen (R05908, EC 2.4.1.122). Catalysed by glycoprotein-N-acetylgalactosamine 3-beta-galactosyltransferase: C1GalTA (106648807), 106659105.
